A KEGG organism pathway
Organism: Corynebacterium liangguodongii (Prokaryotes > Bacteria > Actinomycetota > Corynebacterium)
Genes are placed on KEGG's reference pathway by orthology. The organism may not use every step.

Reaction sequence 1:
1) D-Fructose 6-phosphate <=> D-Mannose 6-phosphate. D-Mannose 6-phosphate <=> D-Fructose 6-phosphate (R00772, EC 5.3.1.8). Catalysed by mannose-6-phosphate isomerase: manA (C3E79_00250).
2) D-Mannose 6-phosphate <=> D-Mannose 1-phosphate (R01818, EC 5.4.2.8). Catalysed by phosphomannomutase: C3E79_02720.
3) D-Mannose 1-phosphate => GDP-mannose. GTP + D-Mannose 1-phosphate <=> Diphosphate + GDP-mannose (R00885, EC 2.7.7.13). Catalysed by mannose-1-phosphate guanylyltransferase: C3E79_02700.

Further reactions:
  D-Fructose 6-phosphate => D-Fructose 1,6-bisphosphate. ATP + D-Fructose 6-phosphate <=> ADP + D-Fructose 1,6-bisphosphate (R00756, EC 2.7.1.11). Catalysed by ATP-dependent phosphofructokinase / diphosphate-dependent phosphofructokinase: C3E79_04675.
  D-Fructose 1,6-bisphosphate => D-Fructose 6-phosphate. D-Fructose 1,6-bisphosphate + H2O <=> D-Fructose 6-phosphate + Orthophosphate (R00762, EC 3.1.3.11). Catalysed by fructose-1,6-bisphosphatase II: glpX (C3E79_03925).
  D-Fructose 6-phosphate <=> D-Fructose 1,6-bisphosphate. Diphosphate + D-Fructose 6-phosphate <=> Orthophosphate + D-Fructose 1,6-bisphosphate (R00764, EC 2.7.1.90). Catalysed by ATP-dependent phosphofructokinase / diphosphate-dependent phosphofructokinase: C3E79_04675.
  D-Fructose 1,6-bisphosphate <=> D-Glyceraldehyde 3-phosphate. D-Fructose 1,6-bisphosphate <=> Glycerone phosphate + D-Glyceraldehyde 3-phosphate (R01068, EC 4.1.2.13). Catalysed by fructose-bisphosphate aldolase, class II: C3E79_01405, C3E79_09705.
  D-Glyceraldehyde 3-phosphate <=> Glycerone phosphate (R01015, EC 5.3.1.1). Catalysed by triosephosphate isomerase (TIM): C3E79_05830.
  D-Fructose 1-phosphate <=> Glycerone phosphate + D-Glyceraldehyde (R02568, EC 4.1.2.13). Catalysed by fructose-bisphosphate aldolase, class II: C3E79_01405, C3E79_09705.
  D-Fructose 1-phosphate => D-Fructose 1,6-bisphosphate. ATP + D-Fructose 1-phosphate <=> ADP + D-Fructose 1,6-bisphosphate (R13203, EC 2.7.1.56). Catalysed by 1-phosphofructokinase: C3E79_06485.
  D-Fructose => D-Fructose 1-phosphate. Protein N(pi)-phospho-L-histidine + D-Fructose <=> Protein histidine + D-Fructose 1-phosphate (R03232, EC 2.7.1.202). Catalysed by fructose PTS system EIIBC or EIIC component: C3E79_06490.
  D-Allose 6-phosphate <=> D-Allulose 6-phosphate (R09030, EC 5.3.1.6). Catalysed by ribose 5-phosphate isomerase B: C3E79_08635.

This pathway is Fructose and mannose metabolism - Corynebacterium liangguodongii.
KEGG pathway clia00051
Class: Metabolism > Carbohydrate metabolism

Modules complete in this genome:
  GDP-Man biosynthesis, Fru-6P => GDP-Man (M01000)
